Pathway: Cornified envelope formation - Lolium rigidum (rigid ryegrass)
KEGG pathway lrd04382
Organism: Lolium rigidum (rigid ryegrass) (Eukaryotes > Plants > Monocots > Grass family)
Derived from the reference map by orthology, which does not show that the pathway is active here.
Class: Organismal Systems > Development and regeneration

## Genes
  124659934: long chain base biosynthesis protein 2d [K00654; EC 2.3.1.50]
  124661510: long chain base biosynthesis protein 1a-like [K00654; EC 2.3.1.50]
  124661523: long chain base biosynthesis protein 1a-like [K00654; EC 2.3.1.50]
  124661544: long chain base biosynthesis protein 1a-like [K00654; EC 2.3.1.50]
  124661635: long chain base biosynthesis protein 1a-like [K00654; EC 2.3.1.50]
  124663340: long chain base biosynthesis protein 1a-like [K00654; EC 2.3.1.50]
  124665868: long chain base biosynthesis protein 1a [K00654; EC 2.3.1.50]
  124697620: long chain base biosynthesis protein 1a-like [K00654; EC 2.3.1.50]
  124651665: serine/threonine-protein phosphatase 2A 65 kDa regulatory subunit A beta isoform isoform X1 [K03456]
  124654278: serine/threonine-protein phosphatase 2A 65 kDa regulatory subunit A beta isoform-like isoform X1 [K03456]
  124654279: serine/threonine-protein phosphatase 2A 65 kDa regulatory subunit A beta isoform-like isoform X1 [K03456]
  124708010: serine/threonine-protein phosphatase 2A 65 kDa regulatory subunit A beta isoform-like [K03456]
  124708107: serine/threonine-protein phosphatase 2A 65 kDa regulatory subunit A beta isoform-like [K03456]
  124663237: serine/threonine protein phosphatase 2A 55 kDa regulatory subunit B beta isoform-like isoform X1 [K04354]
  124665196: serine/threonine protein phosphatase 2A 55 kDa regulatory subunit B beta isoform-like isoform X1 [K04354]
  124692065: serine/threonine protein phosphatase 2A 55 kDa regulatory subunit B beta isoform isoform X1 [K04354]
  124694002: serine/threonine protein phosphatase 2A 55 kDa regulatory subunit B alpha isoform isoform X1 [K04354]
  124651739: serine/threonine-protein phosphatase PP2A-2 catalytic subunit-like [K04382; EC 3.1.3.16]
  124652037: serine/threonine-protein phosphatase PP2A-2 catalytic subunit-like [K04382; EC 3.1.3.16]
  124679520: serine/threonine-protein phosphatase PP2A-2 catalytic subunit-like isoform X1 [K04382; EC 3.1.3.16]
  124692028: serine/threonine-protein phosphatase PP2A-3 catalytic subunit [K04382; EC 3.1.3.16]
  124692035: serine/threonine-protein phosphatase PP2A-3 catalytic subunit [K04382; EC 3.1.3.16]
  124694253: serine/threonine-protein phosphatase PP2A-1 catalytic subunit [K04382; EC 3.1.3.16]
  124694417: serine/threonine-protein phosphatase PP2A-1 catalytic subunit [K04382; EC 3.1.3.16]
  124701530: serine/threonine-protein phosphatase PP2A-4 catalytic subunit-like [K04382; EC 3.1.3.16]
  124701535: serine/threonine-protein phosphatase PP2A-4 catalytic subunit-like [K04382; EC 3.1.3.16]
  124704603: serine/threonine-protein phosphatase PP2A-2 catalytic subunit [K04382; EC 3.1.3.16]
  124688123: 3-dehydrosphinganine reductase [K04708; EC 1.1.1.102]
  124691882: serine/threonine protein phosphatase 2A regulatory subunit B''beta-like [K11583]
  124705546: probable serine/threonine protein phosphatase 2A regulatory subunit B''delta [K11583]
  124706716: probable serine/threonine-protein phosphatase 2A regulatory subunit B'' subunit TON2 [K11583]
  124708940: probable serine/threonine-protein phosphatase 2A regulatory subunit B'' subunit TON2 [K11583]
  124648912: serine/threonine protein phosphatase 2A 57 kDa regulatory subunit B' kappa isoform-like [K11584]
  124651467: serine/threonine protein phosphatase 2A 57 kDa regulatory subunit B' alpha isoform-like [K11584]
  124661108: serine/threonine protein phosphatase 2A 57 kDa regulatory subunit B' kappa isoform-like [K11584]
  124665048: serine/threonine protein phosphatase 2A 57 kDa regulatory subunit B' kappa isoform-like [K11584]
  124670603: serine/threonine protein phosphatase 2A 57 kDa regulatory subunit B' theta isoform-like [K11584]
  124675148: serine/threonine protein phosphatase 2A 57 kDa regulatory subunit B' theta isoform-like [K11584]
  124680612: serine/threonine protein phosphatase 2A 57 kDa regulatory subunit B' kappa isoform [K11584]
  124681865: serine/threonine protein phosphatase 2A 57 kDa regulatory subunit B' alpha isoform-like [K11584]
  124682033: serine/threonine protein phosphatase 2A 57 kDa regulatory subunit B' theta isoform-like [K11584]
  124689672: serine/threonine protein phosphatase 2A 57 kDa regulatory subunit B' theta isoform-like [K11584]
  124690543: serine/threonine protein phosphatase 2A 57 kDa regulatory subunit B' theta isoform-like [K11584]
  124703847: serine/threonine protein phosphatase 2A 57 kDa regulatory subunit B' alpha isoform-like [K11584]
  124706989: serine/threonine protein phosphatase 2A 57 kDa regulatory subunit B' kappa isoform-like [K11584]
  124655747: non-lysosomal glucosylceramidase-like [K17108; EC 3.2.1.45]
  124680608: non-lysosomal glucosylceramidase-like [K17108; EC 3.2.1.45]
  124705536: LOW QUALITY PROTEIN: non-lysosomal glucosylceramidase-like [K17108; EC 3.2.1.45]
